# Biosynthesis of unsaturated fatty acids - Photorhabdus thracensis
KEGG pathway ptt01040
Organism: Photorhabdus thracensis (Prokaryotes > Bacteria > Enterobacteria > Photorhabdus)
Projected from a reference pathway through KEGG orthologs, so not all of it need apply to this organism.
Class: Metabolism > Lipid metabolism

[Reactions]
  Palmitoyl-CoA => Hexadecanoic acid. Palmitoyl-CoA + H2O <=> CoA + Hexadecanoic acid (R01274, EC 3.1.2.2, 3.1.2.20, 3.1.2.-). Catalysed by acyl-CoA thioesterase I: VY86_03070; acyl-CoA thioesterase II: VY86_02840; acyl-CoA thioesterase: VY86_19020.
